Organism: Tarenaya hassleriana
Source: MapMan bin assignment (PLAZA 5.0)

Genes assigned to this bin (7):
THA.LOC104798965, THA.LOC104827583, THA.LOC104817175, THA.LOC104808489, THA.LOC104819297, THA.LOC104802508, THA.LOC104807693

MapMan bin: Vesicle trafficking > post-Golgi trafficking > vesicle tethering > RAB-GTPase activities > H-class RAB GTPase
Identifier: 22.3.4.1.8
Parent bin: Vesicle trafficking > post-Golgi trafficking > vesicle tethering > RAB-GTPase activities
